CMP-3-deoxy-D-manno-octulosonate biosynthesis in Megamonas hypermegale

Class: Nucleotide-sugar biosynthesis. Proteins placed by automatic annotation (unreviewed entries).

Sub-pathway: CMP-3-deoxy-D-manno-octulosonate from 3-deoxy-D-manno-octulosonate and CTP
Step 1 of 1: 3-deoxy-manno-octulosonate cytidylyltransferase (EC 2.7.7.38). Genes: kpsU (SAMEA4364220_00203, A0A239TBN1)
  3-deoxy-alpha-D-manno-oct-2-ulosonate + CTP = CMP-3-deoxy-beta-D-manno-octulosonate + diphosphate [RHEA:23448]
